A KEGG organism pathway
Organism: Monomorium pharaonis (pharaoh ant) (Eukaryotes > Animals > Insects > Hymenoptera)
The steps and any description are KEGG's general ones. This genome's genes are matched to them by orthology.

Genes:
  105840927: ATP-dependent DNA helicase 2 subunit 1 [K10884]
  105831586: X-ray repair cross-complementing protein 5 [K10885]
  Snm1 (105833870): protein artemis [K10887; EC 3.1.-.-]
  105838146: DNA-dependent protein kinase catalytic subunit isoform X2 [K06642; EC 2.7.11.1]
  105840107: DNA repair protein XRCC4 isoform X1 [K10886]
  mre11 (105828916): double-strand break repair protein MRE11 isoform X2 [K10865]
  Fen1 (105829473): flap endonuclease 1 [K04799; EC 3.1.-.-]

This pathway is Non-homologous end-joining - Monomorium pharaonis (pharaoh ant).
KEGG pathway mpha03450
Class: Genetic Information Processing > Replication and repair

Nonhomologous end joining (NHEJ) eliminates DNA double-strand breaks (DSBs) by direct ligation. NHEJ involves binding of the KU heterodimer to double-stranded DNA ends, recruitment of DNA-PKcs (MRX complex in yeast), processing of ends, and recruitment of the DNA ligase IV (LIG4)-XRCC4 complex, which brings about ligation. A recent study shows that bacteria accomplish NHEJ using just two proteins (Ku and DNA ligase), whereas eukaryotes require many factors. NHEJ repairs DSBs at all stages of the cell cycle, bringing about the ligation of two DNA DSBs without the need for sequence homology, and so is error-prone.
